Organism: Aythya fuligula. Proteins placed by automatic annotation (unreviewed entries).

Other members. Genes: WDR4 (A0A6J3DUG4)

Pathway: N(7)-methylguanine-tRNA biosynthesis (trna modification) in Aythya fuligula.
